Porphyrin and chlorophyll metabolism in Megasphaera sp. BL7 & NM10 (metagenomic species pangenome msp_0197)
Subsystem of Gut microbiome atlas model msp_0197, a genome-scale metabolic model of Megasphaera sp. BL7 & NM10 (metagenomic species pangenome msp_0197). It holds 39 reactions.
The model file names no subsystems; reactions are grouped by the subsystem or pathway that their identifiers have in BiGG, VMH, KEGG or MetaCyc, so a group may be only a fragment of its pathway.

1. 5-Aminolevulinate hydro-lyase(adding 5-aminolevulinate and (rxn00029), EC 4.2.1.24
   2 5-Aminolevulinate => 2 H2O + H+ + Porphobilinogen  (cytosol)

2. Porphobilinogen ammonia-lyase (polymerizing) (rxn00060), EC 2.5.1.61, 4.3.1.8
   H2O + 4 Porphobilinogen => 4 NH3 + Hydroxymethylbilane  (cytosol)

3. Hydroxymethylbilane hydro-lyase(cyclizing) (rxn02264), EC 4.2.1.75
   Hydroxymethylbilane <=> H2O + UroporphyrinogenIII  (cytosol)

4. S-Adenosyl-L-methionine:uroporphyrin-III C-methyltransferase (rxn02287), EC 2.1.1.107
   2 S-Adenosyl-L-methionine + UroporphyrinogenIII <=> 2 S-Adenosyl-homocysteine + 2 H+ + Precorrin 2  (cytosol)

5. S-Adenosyl-L-methionine:precorrin-4 C20-methyltransferase (rxn02775), EC 2.1.1.130
   S-Adenosyl-L-methionine + H+ + Precorrin 2 <=> S-Adenosyl-homocysteine + Precorrin 3A  (cytosol)

6. S-Adenosyl-L-methionine:1-precorrin-6Y C5,15-methyltransferase (rxn03491), EC 2.1.1.132
   2 S-Adenosyl-L-methionine + Precorrin 6B <=> CO2 + 2 S-Adenosyl-homocysteine + 2 H+ + Precorrin 8  (cytosol)

7. S-Adenosyl-L-methionine:precorrin-3B C17-methyltransferase (rxn03513), EC 2.1.1.131
   S-Adenosyl-L-methionine + Precorrin 3B <=> S-Adenosyl-homocysteine + 2 H+ + Precorrin 4  (cytosol)

8. S-adenosyl-L-methionine:precorrin-4 C11 methyltransferase (rxn03514), EC 2.1.1.133
   S-Adenosyl-L-methionine + Precorrin 4 <=> S-Adenosyl-homocysteine + H+ + Precorrin 5  (cytosol)

9. precorrin-3B C17-methyltransferase (rxn04047), EC 2.1.1.131
   S-Adenosyl-L-methionine + Cobalt-precorrin 3 <=> S-Adenosyl-homocysteine + H+ + Cobalt-precorrin 4  (cytosol)

10. cobalt-precorrin-4 methyltransferase (rxn04048), EC 2.1.1.133
   S-Adenosyl-L-methionine + Cobalt-precorrin 4 <=> S-Adenosyl-homocysteine + Cobalt-precorrin 5  (cytosol)

11. rxn07587, EC 2.1.1.195
   S-Adenosyl-homocysteine + H+ + Cobalt-precorrin 6 => S-Adenosyl-L-methionine + Cobalt-precorrin 5B  (cytosol)

12. coproporphyrinogen-III:S-adenosyl-L-methionine (rxn04704), EC 1.3.99.22
   2 S-Adenosyl-L-methionine + CoproporphyrinogenIII <=> 2 CO2 + 2 L-Methionine + ProtoporphyrinogenIX + 2 5'-Deoxyadenosine  (cytosol)

13. S-adenosyl-L-methionine:cobalt-factor-II C20-methyltransferase (rxn14270), EC 2.1.1.151
   S-Adenosyl-L-methionine + Cobalt-precorrin 2 <=> S-Adenosyl-homocysteine + Cobalt-factor III  (cytosol)

14. rxn07586, EC 3.7.1.12
   H+ + Acetaldehyde + Cobalt-precorrin 5B => H2O + Cobalt-precorrin 5  (cytosol)

15. Precorrin 8X 11,12-methylmutase (rxn03512), EC 5.4.1.2
   H+ + Precorrin 8 <=> Hydrogenobyrinate  (cytosol)

16. rxn06887, EC 6.3.5.9
   2 H2O + 2 ATP + 2 L-Glutamine + Hydrogenobyrinate <=> 2 ADP + 2 Phosphate + 2 L-Glutamate + 2 H+ + Hydrogenobyrinate diamide  (cytosol)

17. adenosylcobyric acid synthase (glutamine-hydrolysing) (rxn03540), EC 6.3.5.10
   4 H2O + 4 ATP + 4 L-Glutamine + Adenosyl cobyrinate diamide <=> 4 ADP + 4 Phosphate + 4 L-Glutamate + 4 H+ + Adenosylcobyric acid  (cytosol)

18. L-Glutamate:tRNA(Glu) ligase (AMP-forming) (rxn06937), EC 6.1.1.17, 6.1.1.24
   ATP + L-Glutamate + H+ + tRNA-Glu => PPi + AMP + L-Glutamyl-tRNA-Glu  (cytosol)

19. L-glutamate-semialdehyde: NADP+ (rxn06591), EC 1.2.1.70
   NADPH + H+ + L-Glutamyl-tRNA-Glu <=> NADP + L-Glutamate1-semialdehyde + tRNA-Glu  (cytosol)

20. (S)-4-Amino-5-oxopentanoate 4,5-aminomutase (rxn01629), EC 5.4.3.8
   5-Aminolevulinate <=> L-Glutamate1-semialdehyde  (cytosol)

21. rxn06979, EC 6.3.1.-
   2 H2O + 2 ATP + 2 L-Glutamine + Cobyrinate <=> 2 ADP + 2 Phosphate + 2 L-Glutamate + 2 H+ + Cob(II)yrinate diamide  (cytosol)

22. adenosylcobyric acid:(R)-1-aminopropan-2-yl phosphate ligase (rxn04384), EC 6.3.1.10
   ATP + (R)-1-Aminopropan-2-yl phosphate + Adenosylcobyric acid <=> ADP + Phosphate + 2 H+ + Adenosyl cobinamide phosphate  (cytosol)

23. Adenosyl cobinamide kinase (rxn03536), EC 2.7.1.156
   ADP + H+ + Adenosyl cobinamide phosphate => ATP + Adenosyl cobinamide  (cytosol)

24. ATP:cobinamide Cobeta-adenosyltransferase (rxn05029), EC 2.5.1.17
   Triphosphate + Adenosyl cobinamide => ATP + Cobinamide  (cytosol)

25. adenosylcobyric acid:(R)-1-aminopropan-2-ol ligase (ADP-forming) (rxn05054), EC 6.3.1.10
   ADP + Phosphate + H+ + Adenosyl cobinamide => ATP + 1-Aminopropan-2-ol + Adenosylcobyric acid  (cytosol)

26. Adenosyl cobinamide phosphate guanyltransferase (rxn03537), EC 2.7.7.62
   GTP + H+ + Adenosyl cobinamide phosphate <=> PPi + Adenosylcobinamide-GDP  (cytosol)

27. Adenosylcobalamin 5'-phosphate synthase (rxn03538), EC 2.7.8.26
   alpha-Ribazole + Adenosylcobinamide-GDP <=> GMP + Calomide  (cytosol)

28. cob(I)alamin adenosyltransferase (rxn08194), EC 2.5.1.17
   ATP + Cbl <=> Calomide + Triphosphate  (cytosol)

29. ATP:cob(I)yrinic acid-a,c-diamide Cobeta-adenosyltransferase (rxn03535), EC 2.5.1.17
   Triphosphate + Adenosyl cobyrinate diamide => ATP + Cob(I)yrinate diamide  (cytosol)

30. rxn04413, EC 2.7.1.156
   GDP + H+ + Adenosyl cobinamide phosphate => GTP + Adenosyl cobinamide  (cytosol)

31. S-Adenosyl-L-methionine:uroporphyrin-III C-methyltransferase (rxn02056), EC 4.99.1.4
   2 H+ + Siroheme => Sirohydrochlorin + Fe2+  (cytosol)

32. S-Adenosyl-L-methionine:uroporphyrin-III C-methyltransferase (rxn02774), EC 1.3.1.76, 2.1.1.107
   NADH + H+ + Sirohydrochlorin => NAD + Precorrin 2  (cytosol)

33. Nicotinate-nucleotide:dimethylbenzimidazole (rxn02897), EC 2.4.2.21
   Nicotinate ribonucleotide + Dimethylbenzimidazole <=> H+ + Niacin + alpha-Ribazole 5'-phosphate  (cytosol)

34. alpha-ribazole 5-phosphate phosphatase (rxn03150), EC 3.1.3.73
   H2O + alpha-Ribazole 5'-phosphate => Phosphate + H+ + alpha-Ribazole  (cytosol)

35. precorrin-6Y:NADP+ oxidoreductase (rxn03492), EC 1.3.1.54
   NADP + Precorrin 6B <=> NADPH + H+ + Precorrin 6A  (cytosol)

36. sirohydrochlorin cobalt-lyase (rxn04045), EC 4.99.1.3
   Cobalt-precorrin 2 => 2 H+ + Co2+ + Sirohydrochlorin  (cytosol)

37. precorrin-6A reductase (rxn04050), EC 1.3.1.54
   NADPH + H+ + Cobalt-precorrin 6 <=> NADP + Cobalt-precorrin 6B  (cytosol)

38. precorrin-8X methylmutase (rxn04052), EC 5.4.1.2
   Cobalt-precorrin 8 <=> Cobyrinate  (cytosol)

39. L-threonine-O-3-phosphate carboxy-lyase (rxn04385), EC 4.1.1.81
   H+ + L-Threonine phosphate => CO2 + (R)-1-Aminopropan-2-yl phosphate  (cytosol)